A KEGG organism pathway
Organism: Ictalurus furcatus (blue catfish) (Eukaryotes > Animals > Fishes > Siluriformes)
Derived from the reference map by orthology, which does not show that the pathway is active here.

## Genes
128621651: T-lymphocyte activation antigen CD80 isoform X1 [K05412]
vsig8b (128607700): V-set and immunoglobulin domain-containing protein 8b [K06788]
cxadr (128620521): coxsackievirus and adenovirus receptor homolog [K06788]
vsig8a (128620756): V-set and immunoglobulin domain-containing protein 8a [K06788]
128620770: coxsackievirus and adenovirus receptor homolog [K06788]

The pathway described above: Virion - Adenovirus - Ictalurus furcatus (blue catfish)
KEGG pathway ifu03267
Class: Genetic Information Processing > Information processing in viruses
